L-arginine biosynthesis in Claviceps africana

Class: Amino-acid biosynthesis. Proteins placed by automatic annotation (unreviewed entries).

Sub-pathway: L-arginine from L-ornithine and carbamoyl phosphate
Step 3 of 3: argininosuccinate lyase (EC 4.3.2.1). Genes: E4U42_006985 (A0A8K0J3P4)
  2-(N(omega)-L-arginino)succinate = fumarate + L-arginine [RHEA:24020]

Sub-pathway: N(2)-acetyl-L-ornithine from L-glutamate
Step 1 of 4: amino-acid N-acetyltransferase (EC 2.3.1.1). Genes: E4U42_002030 (A0A8K0JA03)
  L-glutamate + acetyl-CoA = N-acetyl-L-glutamate + CoA + H(+) [RHEA:24292]
Step 1 of 4: amino-acid N-acetyltransferase (EC 2.3.1.1); glutamate N-acetyltransferase (EC 2.3.1.35). Genes: E4U42_002361 (A0A8K0J9I7)
  L-glutamate + acetyl-CoA = N-acetyl-L-glutamate + CoA + H(+) [RHEA:24292]
  N(2)-acetyl-L-ornithine + L-glutamate = N-acetyl-L-glutamate + L-ornithine [RHEA:15349]
Step 2 of 4: acetylglutamate kinase (EC 2.7.2.8). Genes: ARG6_2 (E4U42_003014, A0A8K0J7E7)
  N-acetyl-L-glutamate + ATP = N-acetyl-L-glutamyl 5-phosphate + ADP [RHEA:14629]

Not placed at a step:
Other members. Genes: ARG12 (E4U42_000887, A0A8K0J094), E4U42_006587 (A0A8K0J333), ARG6_1 (E4U42_001822, A0A8K0NF33)
